MapMan bin: Redox homeostasis > enzymatic reactive oxygen species scavengers > superoxide dismutase activities
Species: Arabidopsis thaliana
Database: MapMan bin assignment (Mercator4 X4, Ensembl Plants 39)
Identifier: 10.2.2
Parent bin: Redox homeostasis > enzymatic reactive oxygen species scavengers
Child terms with annotated genes: Redox homeostasis > enzymatic reactive oxygen species scavengers > superoxide dismutase activities > iron superoxide dismutase (3); Redox homeostasis > enzymatic reactive oxygen species scavengers > superoxide dismutase activities > manganese superoxide dismutase (2); Redox homeostasis > enzymatic reactive oxygen species scavengers > superoxide dismutase activities > copper/zinc superoxide dismutase (2)

Redox homeostasis > enzymatic reactive oxygen species scavengers > superoxide dismutase activities > iron superoxide dismutase (3):
- FSD1 (Fe superoxide dismutase 1)
- FSD2 (Fe superoxide dismutase 2)
- FSD3 (Fe superoxide dismutase 3)

Redox homeostasis > enzymatic reactive oxygen species scavengers > superoxide dismutase activities > manganese superoxide dismutase (2):
AT3G56350, MSD1

Redox homeostasis > enzymatic reactive oxygen species scavengers > superoxide dismutase activities > copper/zinc superoxide dismutase (2):
- CSD1 (copper/zinc superoxide dismutase 1)
- CSD3 (copper/zinc superoxide dismutase 3)
